Isoleucine, leucine, valine biosynthesis in Beijerinckia indica sub indica ATCC 9039

Genome GCF_000019845.1 (Alphaproteobacteria); 11 of 11 orthologous groups present.

- IlvA, Threonine deaminase (COG1171; EC 4.3.1.19): BIND_RS16360 (WP_012386134.1, 316 aa)
- IlvB, Acetolactate synthase large subunit (COG0028; EC 2.2.1.6): BIND_RS07890 (WP_012384543.1, 513 aa), BIND_RS12235 (WP_012385382.1, 586 aa)
- IlvH, Acetolactate synthase small subunit (COG0440; EC 2.2.1.6): BIND_RS12230 (WP_041778776.1, 183 aa)
- IlvC, Ketol-acid reductoisomerase (COG0059; EC 1.1.1.86): BIND_RS12225 (WP_012385380.1, 339 aa)
- IlvD, Dihydroxyacid dehydratase (COG0129; EC 4.2.1.9): BIND_RS13700 (WP_012385640.1, 617 aa), BIND_RS14225 (WP_012385741.1, 576 aa), BIND_RS14465 (WP_012385788.1, 613 aa), BIND_RS14500 (WP_012385795.1, 599 aa), BIND_RS15605 (WP_012385990.1, 578 aa)
- LeuA, Isopropylmalate synthase (COG0119; EC 2.3.3.13): BIND_RS02470 (WP_244395942.1, 396 aa), BIND_RS03045 (WP_041777899.1, 522 aa), BIND_RS09690 (WP_012384894.1, 536 aa)
- LeuC, 3-isopropylmalate dehydratase large subunit (COG0065; EC 4.2.1.33): BIND_RS10630 (WP_012385079.1, 470 aa), BIND_RS17540 (WP_012386362.1, 477 aa)
- LeuD, 3-isopropylmalate dehydratase small subunit (COG0066; EC 4.2.1.33): BIND_RS01080 (WP_012383230.1, 201 aa), BIND_RS17545 (WP_012386363.1, 205 aa)
- IlvE, Branched-chain amino acid aminotransferase (COG0115; EC 2.6.1.42): BIND_RS05785 (WP_012384138.1, 288 aa), BIND_RS07730 (WP_012384514.1, 286 aa), BIND_RS18020 (WP_012386450.1, 295 aa)
- AspB, Alanine aminotransferase (COG0436; EC 2.6.1.2): BIND_RS00395 (WP_012383096.1, 400 aa), BIND_RS08415 (WP_012384648.1, 390 aa), BIND_RS16265 (WP_012386117.1, 410 aa)
- TyrB, Aromatic amino acid transferase (COG1448; EC 2.6.1.57): BIND_RS18300 (WP_012386503.1, 407 aa)
